Dimethylallyl diphosphate biosynthesis in Roseovarius tolerans

Class: Isoprenoid biosynthesis. Proteins placed by automatic annotation (unreviewed entries).

Sub-pathway: dimethylallyl diphosphate from (2E)-4-hydroxy-3-methylbutenyl diphosphate
Step 1 of 1: 4-hydroxy-3-methylbut-2-enyl diphosphate reductase (EC 1.17.7.4). Genes: ispH (ROTO_07260, A0A0L6CYU7)
  dimethylallyl diphosphate + 2 oxidized [2Fe-2S]-[ferredoxin] + H2O = (2E)-4-hydroxy-3-methylbut-2-enyl diphosphate + 2 reduced [2Fe-2S]-[ferredoxin] + 2 H(+) [RHEA:24825]
  isopentenyl diphosphate + 2 oxidized [2Fe-2S]-[ferredoxin] + H2O = (2E)-4-hydroxy-3-methylbut-2-enyl diphosphate + 2 reduced [2Fe-2S]-[ferredoxin] + 2 H(+) [RHEA:24488]

Sub-pathway: dimethylallyl diphosphate from isopentenyl diphosphate
Step 1 of 1: isopentenyl-diphosphate Delta-isomerase (EC 5.3.3.2). Genes: idi (ROTO_02150, A0A0L6CZF8)
  isopentenyl diphosphate = dimethylallyl diphosphate [RHEA:23284]
